L-proline biosynthesis in Prosthecobacter vanneervenii

Class: Amino-acid biosynthesis. Proteins placed by automatic annotation (unreviewed entries).

Sub-pathway: L-glutamate 5-semialdehyde from L-glutamate
Step 1 of 2: glutamate 5-kinase (EC 2.7.2.11). Genes: proB (HNQ65_000262, A0A7W8DI67)
  L-glutamate + ATP = L-glutamyl 5-phosphate + ADP [RHEA:14877]
Step 2 of 2: glutamate-5-semialdehyde dehydrogenase (EC 1.2.1.41). Genes: proA (HNQ65_003208, A0A7W8DL28)
  L-glutamate 5-semialdehyde + phosphate + NADP(+) = L-glutamyl 5-phosphate + NADPH + H(+) [RHEA:19541]

Sub-pathway: L-proline from L-glutamate 5-semialdehyde
Step 1 of 1: pyrroline-5-carboxylate reductase (EC 1.5.1.2). Genes: proC (HNQ65_002453, A0A7W8DKH4)
  L-proline + NAD(+) = (S)-1-pyrroline-5-carboxylate + NADH + 2 H(+) [RHEA:14105]
  L-proline + NADP(+) = (S)-1-pyrroline-5-carboxylate + NADPH + 2 H(+) [RHEA:14109]
